# Taurine and hypotaurine metabolism - Yersinia aleksiciae
KEGG pathway yak00430
Organism: Yersinia aleksiciae (Prokaryotes > Bacteria > Enterobacteria > Yersinia)
Derived from the reference map by orthology, which does not show that the pathway is active here.
Class: Metabolism > Metabolism of other amino acids

## Phosphate acetyltransferase-acetate kinase pathway, acetyl-CoA => acetate (module M00579, complete in this genome)
1. Acetyl-CoA <=> Acetyl phosphate. Acetyl-CoA + Orthophosphate <=> CoA + Acetyl phosphate (R00230, EC 2.3.1.8). Catalysed by phosphate acetyltransferase: ACZ76_15445.
2. Acetyl phosphate <=> Acetate. ATP + Acetate <=> ADP + Acetyl phosphate (R00315, EC 2.7.2.1). Catalysed by acetate kinase: ACZ76_15450.

## Further reactions
  Taurine => 5-L-Glutamyl-taurine. (5-L-Glutamyl)-peptide + Taurine <=> Peptide + 5-L-Glutamyl-taurine (R01687, EC 2.3.2.2). Catalysed by gamma-glutamyltranspeptidase / glutathione hydrolase: ACZ76_13835.
  Taurine => Aminoacetaldehyde + Sulfite. Taurine + 2-Oxoglutarate + Oxygen <=> Sulfite + Aminoacetaldehyde + Succinate + CO2 (R05320, EC 1.14.11.17). Catalysed by taurine dioxygenase: tauD (ACZ76_07865).

## Modules complete in this genome
  Phosphate acetyltransferase-acetate kinase pathway, acetyl-CoA => acetate (M00579)
